Organism: Populus trichocarpa
Source: PlantRegMap
Method: promoter motif matches that lie in conserved elements or pass the FunTFBS conservation filter

Targets with a functional binding site (FunTFBS) (591):
Potri.004G071700, Potri.008G080900, Potri.002G004800, Potri.007G012500, Potri.006G255000, Potri.009G144900, Potri.002G021000, Potri.003G121200, Potri.014G051200, Potri.004G198200, Potri.004G061000, Potri.008G046700, Potri.017G036600, Potri.012G142200, Potri.004G047600, Potri.002G170600, Potri.003G107800, Potri.006G036100, Potri.009G044100, Potri.011G001600, Potri.004G217900, Potri.005G160500, Potri.003G019700, Potri.001G130600, Potri.001G021400,
Potri.003G085900, Potri.002G140900, Potri.018G025600, Potri.003G182500, Potri.005G150800, Potri.001G047400, Potri.007G035200, Potri.011G069900, Potri.015G130200, Potri.001G361600, Potri.015G070100, Potri.005G183100, Potri.005G124400, Potri.001G325400, Potri.012G065100, Potri.005G138100, Potri.015G126600, Potri.006G072400, Potri.001G047300, Potri.012G091200, Potri.003G046800, Potri.009G096100, Potri.003G221700, Potri.009G131900, Potri.005G077000,
Potri.005G227700, Potri.008G017400, Potri.008G073900, Potri.005G060700, Potri.001G141000, Potri.008G196800, Potri.017G095000, Potri.004G054900, Potri.007G143400, Potri.T046000, Potri.001G215200, Potri.006G121300, Potri.004G091400, Potri.004G032800, Potri.012G101000, Potri.006G018700, Potri.008G047900, Potri.015G037500, Potri.002G222900, Potri.015G021000, Potri.001G141200, Potri.011G135800, Potri.T045700, Potri.001G287900, Potri.T154800,
Potri.010G125300, Potri.003G049000, Potri.010G031100, Potri.T171000, Potri.008G038700, Potri.016G115200, Potri.017G038900, Potri.011G020600, Potri.019G003700, Potri.007G007700, Potri.010G056500, Potri.014G100500, Potri.001G026600, Potri.007G146300, Potri.003G203100, Potri.008G126700, Potri.004G046100, Potri.002G118200, Potri.003G003500, Potri.008G198500, Potri.008G201100, Potri.002G100700, Potri.012G101200, Potri.014G042300, Potri.005G022600,
Potri.001G331900, Potri.006G055100, Potri.018G139700, Potri.017G018900, Potri.014G066900, Potri.009G095700, Potri.005G178500, Potri.017G134900, Potri.002G258600, Potri.002G184800, Potri.012G041400, Potri.003G076200, Potri.004G031900, Potri.007G117300, Potri.003G182200, Potri.015G110600, Potri.004G046400, Potri.014G110400, Potri.001G243700, Potri.011G007000, Potri.018G084000, Potri.008G160200, Potri.003G028600, Potri.003G095100, Potri.002G145300,
Potri.001G192100, Potri.016G054100, Potri.007G098900, Potri.008G214900, Potri.010G150200, Potri.003G074000, Potri.019G074700, Potri.015G069800, Potri.019G074600, Potri.018G142200, Potri.005G141200, Potri.002G104300, Potri.007G008900, Potri.001G042500, Potri.013G031800, Potri.006G257900, Potri.002G237000, Potri.010G132800, Potri.019G089400, Potri.008G104400, Potri.006G238200, Potri.014G164500, Potri.002G030700, Potri.007G124600, Potri.005G121700,
Potri.006G094700, Potri.008G153000, Potri.003G042300, Potri.014G124400, Potri.017G021500, Potri.006G217900, Potri.013G099500, Potri.016G083100, Potri.002G226800, Potri.002G182300, Potri.006G214000, Potri.001G180400, Potri.019G122600, Potri.005G084000, Potri.009G151500, Potri.009G111300, Potri.010G214900, Potri.004G149400, Potri.001G391100, Potri.005G125400, Potri.001G072800, Potri.001G121200, Potri.012G075900, Potri.019G080400, Potri.012G038500,
Potri.012G094500, Potri.002G034200, Potri.013G004000, Potri.011G052400, Potri.001G019800, Potri.017G001100, Potri.006G242800, Potri.004G052700, Potri.003G048900, Potri.006G272000, Potri.005G226300, Potri.003G096400, Potri.001G186500, Potri.001G053800, Potri.014G166400, Potri.009G116200, Potri.013G105700, Potri.011G032400, Potri.016G116700, Potri.002G037400, Potri.009G070400, Potri.003G144000, Potri.011G071400, Potri.017G020600, Potri.014G051800,
Potri.001G454600, Potri.004G227800, Potri.015G061800, Potri.T125200, Potri.006G023200, Potri.013G109400, Potri.004G129900, Potri.013G049400, Potri.019G023300, Potri.015G116100, Potri.015G016600, Potri.016G057900, Potri.001G316500, Potri.019G100300, Potri.019G043000, Potri.005G190700, Potri.015G042900, Potri.006G091500, Potri.008G056000, Potri.003G179300, Potri.002G010800, Potri.017G012700, Potri.014G170900, Potri.005G082700, Potri.010G204800,
Potri.004G091200, Potri.017G095900, Potri.008G124700, Potri.006G197300, Potri.005G007200, Potri.005G121600, Potri.004G010500, Potri.015G102600, Potri.019G107100, Potri.016G006400, Potri.008G152800, Potri.008G145000, Potri.001G132200, Potri.006G117700, Potri.019G123600, Potri.011G027100, Potri.001G254800, Potri.019G079400, Potri.002G168200, Potri.004G216200, Potri.T091500, Potri.009G019100, Potri.011G142300, Potri.006G103400, Potri.017G153000,
Potri.007G114800, Potri.014G185900, Potri.002G150000, Potri.007G143500, Potri.005G194200, Potri.001G097100, Potri.001G048300, Potri.003G059800, Potri.005G050600, Potri.011G069500, Potri.014G192300, Potri.004G222100, Potri.007G126500, Potri.006G102500, Potri.008G192300, Potri.009G132400, Potri.019G074200, Potri.001G156500, Potri.005G039300, Potri.012G015400, Potri.015G012800, Potri.001G468400, Potri.T069600, Potri.014G131000, Potri.005G111400,
Potri.001G274700, Potri.007G020900, Potri.013G105800, Potri.011G079600, Potri.011G020800, Potri.002G219800, Potri.014G107000, Potri.001G120200, Potri.002G074500, Potri.T140000, Potri.016G011300, Potri.005G136200, Potri.010G127700, Potri.004G116600, Potri.002G024700, Potri.014G086500, Potri.014G193000, Potri.001G164500, Potri.004G077100, Potri.018G020600, Potri.011G169500, Potri.008G103600, Potri.012G033800, Potri.007G017500, Potri.007G147000,
Potri.016G117400, Potri.009G050900, Potri.002G238400, Potri.009G158000, Potri.015G100200, Potri.002G004700, Potri.002G112100, Potri.002G054700, Potri.001G175700, Potri.014G015400, Potri.002G218400, Potri.014G043800, Potri.005G141000, Potri.010G211300, Potri.006G238600, Potri.001G189700, Potri.006G182400, Potri.005G050500, Potri.004G132200, Potri.005G079500, Potri.015G115300, Potri.001G142300, Potri.001G007300, Potri.013G017300, Potri.011G025700,
Potri.008G052800, Potri.006G106000, Potri.005G165100, Potri.004G060500, Potri.017G141700, Potri.008G210100, Potri.005G044900, Potri.001G064800, Potri.009G046300, Potri.005G012400, Potri.016G127900, Potri.004G209600, Potri.006G165600, Potri.014G074300, Potri.010G107900, Potri.004G047000, Potri.017G072400, Potri.016G127100, Potri.002G217800, Potri.017G093600, Potri.007G093800, Potri.003G175700, Potri.017G057800, Potri.T064100, Potri.011G065500,
Potri.004G086900, Potri.002G129400, Potri.008G197000, Potri.002G202900, Potri.018G082400, Potri.012G118700, Potri.012G091400, Potri.004G188700, Potri.012G112400, Potri.001G301700, Potri.001G316700, Potri.009G013900, Potri.015G095700, Potri.004G105300, Potri.012G106000, Potri.007G008100, Potri.010G147000, Potri.002G167300, Potri.003G095200, Potri.001G069000, Potri.016G081300, Potri.009G170400, Potri.004G075100, Potri.017G054100, Potri.019G104300,
Potri.005G221600, Potri.010G167400, Potri.008G005100, Potri.010G033000, Potri.004G121400, Potri.001G291900, Potri.007G105800, Potri.013G049600, Potri.008G047200, Potri.014G078200, Potri.002G036500, Potri.001G448500, Potri.001G343600, Potri.010G064800, Potri.001G166400, Potri.003G157100, Potri.018G055200, Potri.004G188800, Potri.001G344500, Potri.013G131800, Potri.005G230100, Potri.004G073400, Potri.011G084400, Potri.001G300900, Potri.001G101400,
Potri.008G192700, Potri.015G059800, Potri.005G039700, Potri.014G109500, Potri.013G093800, Potri.014G064800, Potri.017G091600, Potri.008G069100, Potri.009G112300, Potri.004G153600, Potri.003G106300, Potri.009G091500, Potri.006G244700, Potri.002G018600, Potri.015G026900, Potri.012G047000, Potri.010G180200, Potri.004G233100, Potri.010G087500, Potri.001G429000, Potri.011G163400, Potri.009G148400, Potri.009G030900, Potri.009G064200, Potri.001G239800,
Potri.001G261900, Potri.018G095600, Potri.004G131000, Potri.006G019600, Potri.005G160900, Potri.006G034900, Potri.007G109000, Potri.015G092300, Potri.002G023000, Potri.009G144000, Potri.009G115200, Potri.012G071900, Potri.015G069900, Potri.002G085500, Potri.015G114800, Potri.T139700, Potri.001G250000, Potri.T142300, Potri.011G001700, Potri.012G074400, Potri.015G027600, Potri.008G204300, Potri.018G084500, Potri.018G140900, Potri.003G033500,
Potri.002G089900, Potri.008G144900, Potri.001G183300, Potri.017G123300, Potri.008G127500, Potri.001G116200, Potri.008G127800, Potri.014G109900, Potri.001G258300, Potri.003G091900, Potri.002G086100, Potri.003G013800, Potri.015G129300, Potri.007G133400, Potri.007G129400, Potri.002G062700, Potri.007G102000, Potri.016G103300, Potri.018G030000, Potri.015G004000, Potri.002G081300, Potri.008G127900, Potri.007G027100, Potri.014G124800, Potri.009G099300,
Potri.001G346600, Potri.004G004600, Potri.006G016700, Potri.003G030600, Potri.012G007400, Potri.011G011800, Potri.007G136100, Potri.004G123900, Potri.015G061700, Potri.019G133200, Potri.018G025100, Potri.005G137700, Potri.010G245000, Potri.016G044700, Potri.004G059500, Potri.010G054700, Potri.008G141800, Potri.014G186300, Potri.006G213800, Potri.005G093000, Potri.T003400, Potri.005G128800, Potri.015G087700, Potri.013G131700, Potri.010G136100,
Potri.009G086300, Potri.015G071600, Potri.010G213400, Potri.007G085300, Potri.014G094200, Potri.003G180700, Potri.016G062900, Potri.019G132800, Potri.007G022800, Potri.014G193400, Potri.013G032000, Potri.018G081300, Potri.016G072000, Potri.017G081600, Potri.019G105200, Potri.001G161000, Potri.013G098700, Potri.010G224200, Potri.019G003200, Potri.001G075000, Potri.001G444900, Potri.007G100100, Potri.005G202300, Potri.001G019700, Potri.019G013800,
Potri.002G043400, Potri.001G438800, Potri.013G105100, Potri.018G095800, Potri.009G055600, Potri.010G241900, Potri.T146200, Potri.T153500, Potri.010G255300, Potri.013G146300, Potri.T118500, Potri.006G091700, Potri.006G136900, Potri.019G029400, Potri.007G106400, Potri.019G086800, Potri.004G172500, Potri.007G136300, Potri.013G107900, Potri.003G195300, Potri.011G046100, Potri.008G101200, Potri.006G108600, Potri.007G079400, Potri.010G227200,
Potri.016G029700, Potri.003G115900, Potri.011G166400, Potri.006G216400, Potri.010G220400, Potri.014G149000, Potri.009G120200, Potri.006G068700, Potri.019G035800, Potri.006G000400, Potri.012G053500, Potri.004G131900, Potri.014G129200, Potri.003G053300, Potri.003G112800, Potri.001G037600, Potri.006G010600, Potri.008G109500, Potri.001G126700, Potri.012G141500, Potri.008G123600, Potri.003G083800, Potri.011G169400, Potri.001G209800, Potri.019G003400,
Potri.009G170100, Potri.T091400, Potri.016G042600, Potri.009G118900, Potri.001G207100, Potri.014G031500, Potri.017G019200, Potri.011G056300, Potri.007G078400, Potri.018G039700, Potri.004G060900, Potri.005G235200, Potri.017G150800, Potri.019G080900, Potri.014G063100, Potri.017G023200

Targets with a motif in a conserved element (961):
Potri.001G001300, Potri.001G001800, Potri.001G002300, Potri.001G009200, Potri.001G013300, Potri.001G018900, Potri.001G022700, Potri.001G032700, Potri.001G035300, Potri.001G035800, Potri.001G037500, Potri.001G052500, Potri.001G055200, Potri.001G060800, Potri.001G063100, Potri.001G070300, Potri.001G070500, Potri.001G074600, Potri.001G081500, Potri.001G083000, Potri.001G083100, Potri.001G083900, Potri.001G086500, Potri.001G090800, Potri.001G096200,
Potri.001G099700, Potri.001G104400, Potri.001G106100, Potri.001G109200, Potri.001G109400, Potri.001G110200, Potri.001G110500, Potri.001G115800, Potri.001G121600, Potri.001G123100, Potri.001G123400, Potri.001G125800, Potri.001G126000, Potri.001G126300, Potri.001G128700, Potri.001G133400, Potri.001G135700, Potri.001G136100, Potri.001G136800, Potri.001G144100, Potri.001G146100, Potri.001G151200, Potri.001G159200, Potri.001G165900, Potri.001G167800,
Potri.001G169100, Potri.001G181900, Potri.001G182000, Potri.001G183800, Potri.001G187900, Potri.001G194000, Potri.001G202700, Potri.001G203300, Potri.001G203500, Potri.001G203800, Potri.001G205400, Potri.001G207200, Potri.001G214700, Potri.001G229800, Potri.001G233100, Potri.001G243000, Potri.001G250400, Potri.001G252600, Potri.001G255000, Potri.001G255900, Potri.001G256300, Potri.001G256700, Potri.001G257800, Potri.001G258700, Potri.001G258900,
Potri.001G263400, Potri.001G268100, Potri.001G268800, Potri.001G269800, Potri.001G276200, Potri.001G279200, Potri.001G282600, Potri.001G285700, Potri.001G289900, Potri.001G290700, Potri.001G291100, Potri.001G291200, Potri.001G291600, Potri.001G304400, Potri.001G306000, Potri.001G311600, Potri.001G312900, Potri.001G314100, Potri.001G320500, Potri.001G338800, Potri.001G343100, Potri.001G343700, Potri.001G370900, Potri.001G374200, Potri.001G375700,
Potri.001G382600, Potri.001G399600, Potri.001G403400, Potri.001G407100, Potri.001G407300, Potri.001G418900, Potri.001G430600, Potri.001G435900, Potri.001G439100, Potri.001G442900, Potri.001G448100, Potri.001G456800, Potri.001G456900, Potri.001G457500, Potri.001G458600, Potri.001G458800, Potri.001G463200, Potri.001G468300, Potri.001G470700, Potri.001G472400, Potri.002G002800, Potri.002G008900, Potri.002G009000, Potri.002G013700, Potri.002G014400,
Potri.002G015900, Potri.002G020200, Potri.002G024100, Potri.002G030600, Potri.002G034700, Potri.002G036100, Potri.002G039300, Potri.002G039800, Potri.002G048000, Potri.002G053600, Potri.002G060600, Potri.002G065200, Potri.002G068400, Potri.002G073000, Potri.002G073600, Potri.002G074900, Potri.002G077400, Potri.002G083200, Potri.002G084700, Potri.002G089600, Potri.002G099200, Potri.002G109100, Potri.002G112400, Potri.002G122600, Potri.002G124300,
Potri.002G137000, Potri.002G137600, Potri.002G138500, Potri.002G143600, Potri.002G147200, Potri.002G151300, Potri.002G164900, Potri.002G165100, Potri.002G167100, Potri.002G171200, Potri.002G173400, Potri.002G189400, Potri.002G200100, Potri.002G210700, Potri.002G224400, Potri.002G228400, Potri.002G240200, Potri.002G241300, Potri.002G243300, Potri.002G247500, Potri.002G254400, Potri.002G262100, Potri.003G008100, Potri.003G019200, Potri.003G033100,
Potri.003G037000, Potri.003G037300, Potri.003G040000, Potri.003G043000, Potri.003G043400, Potri.003G051400, Potri.003G055900, Potri.003G056600, Potri.003G065000, Potri.003G066500, Potri.003G080500, Potri.003G089000, Potri.003G089300, Potri.003G090500, Potri.003G090700, Potri.003G091300, Potri.003G094200, Potri.003G095400, Potri.003G096300, Potri.003G101500, Potri.003G110800, Potri.003G122700, Potri.003G126000, Potri.003G130900, Potri.003G139200,
Potri.003G139600, Potri.003G140800, Potri.003G147900, Potri.003G148900, Potri.003G155200, Potri.003G155300, Potri.003G155400, Potri.003G156500, Potri.003G157400, Potri.003G158100, Potri.003G158700, Potri.003G161300, Potri.003G166800, Potri.003G174100, Potri.003G176300, Potri.003G179100, Potri.003G194500, Potri.003G194900, Potri.003G198100, Potri.003G205000, Potri.003G222700, Potri.004G003100, Potri.004G009600, Potri.004G014200, Potri.004G018000,
Potri.004G027900, Potri.004G041400, Potri.004G049400, Potri.004G051000, Potri.004G059800, Potri.004G061100, Potri.004G062900, Potri.004G071100, Potri.004G094800, Potri.004G094900, Potri.004G096700, Potri.004G097800, Potri.004G108200, Potri.004G128600, Potri.004G129100, Potri.004G141400, Potri.004G142600, Potri.004G147800, Potri.004G173900, Potri.004G180000, Potri.004G180200, Potri.004G180300, Potri.004G180500, Potri.004G188100, Potri.004G190500,
Potri.004G195000, Potri.004G204300, Potri.004G206600, Potri.004G213300, Potri.004G218600, Potri.004G218700, Potri.004G218800, Potri.004G220600, Potri.004G227000, Potri.004G236600, Potri.004G237000, Potri.005G003400, Potri.005G011400, Potri.005G012000, Potri.005G014600, Potri.005G019400, Potri.005G024200, Potri.005G032900, Potri.005G033000, Potri.005G034700, Potri.005G035400, Potri.005G039500, Potri.005G049200, Potri.005G057200, Potri.005G057400,
Potri.005G058000, Potri.005G058300, Potri.005G059400, Potri.005G060100, Potri.005G062500, Potri.005G067100, Potri.005G069500, Potri.005G073500, Potri.005G074800, Potri.005G076900, Potri.005G080100, Potri.005G083000, Potri.005G092200, Potri.005G102400, Potri.005G104400, Potri.005G110300, Potri.005G112800, Potri.005G122600, Potri.005G132300, Potri.005G132500, Potri.005G132700, Potri.005G132800, Potri.005G132900, Potri.005G133100, Potri.005G137500,
Potri.005G140600, Potri.005G145500, Potri.005G152800, Potri.005G158600, Potri.005G160200, Potri.005G162400, Potri.005G162800, Potri.005G165200, Potri.005G171400, Potri.005G171600, Potri.005G175200, Potri.005G176500, Potri.005G177000, Potri.005G191400, Potri.005G196100, Potri.005G198500, Potri.005G201000, Potri.005G209000, Potri.005G212800, Potri.005G213000, Potri.005G215400, Potri.005G226500, Potri.005G226600, Potri.005G226800, Potri.005G233100,
Potri.005G237100, Potri.005G237200, Potri.005G250500, Potri.005G259700, Potri.005G259800, Potri.006G000500, Potri.006G005800, Potri.006G006300, Potri.006G007700, Potri.006G011400, Potri.006G024200, Potri.006G028100, Potri.006G030400, Potri.006G034500, Potri.006G044800, Potri.006G047100, Potri.006G049100, Potri.006G049900, Potri.006G050100, Potri.006G050600, Potri.006G056800, Potri.006G059000, Potri.006G062300, Potri.006G062600, Potri.006G069400,
Potri.006G073800, Potri.006G073900, Potri.006G079500, Potri.006G080500, Potri.006G083200, Potri.006G083900, Potri.006G084000, Potri.006G087000, Potri.006G090000, Potri.006G091600, Potri.006G095300, Potri.006G102700, Potri.006G103800, Potri.006G104700, Potri.006G109500, Potri.006G110500, Potri.006G115700, Potri.006G122400, Potri.006G127700, Potri.006G128200, Potri.006G129100, Potri.006G129800, Potri.006G129900, Potri.006G130000, Potri.006G132500,
Potri.006G132600, Potri.006G137700, Potri.006G139800, Potri.006G144300, Potri.006G148800, Potri.006G154500, Potri.006G164000, Potri.006G178300, Potri.006G181900, Potri.006G188700, Potri.006G188900, Potri.006G189900, Potri.006G191600, Potri.006G195100, Potri.006G196500, Potri.006G196600, Potri.006G197100, Potri.006G205600, Potri.006G206000, Potri.006G218000, Potri.006G221100, Potri.006G229300, Potri.006G230700, Potri.006G231300, Potri.006G231400,
Potri.006G242200, Potri.006G242900, Potri.006G243100, Potri.006G245600, Potri.006G249000, Potri.006G249100, Potri.006G252400, Potri.006G253300, Potri.006G258800, Potri.006G259000, Potri.006G266100, Potri.006G271400, Potri.006G274500, Potri.006G277600, Potri.006G279200, Potri.006G280200, Potri.006G280500, Potri.007G001900, Potri.007G006200, Potri.007G019000, Potri.007G026300, Potri.007G027000, Potri.007G029000, Potri.007G040200, Potri.007G045400,
Potri.007G045600, Potri.007G047800, Potri.007G052200, Potri.007G058000, Potri.007G067300, Potri.007G085200, Potri.007G089800, Potri.007G091100, Potri.007G101900, Potri.007G102800, Potri.007G106000, Potri.007G108100, Potri.007G114400, Potri.007G118100, Potri.007G120500, Potri.007G120600, Potri.007G120700, Potri.007G122500, Potri.007G132900, Potri.007G134300, Potri.007G134400, Potri.007G137200, Potri.008G009800, Potri.008G010700, Potri.008G012300,
Potri.008G014800, Potri.008G014900, Potri.008G015300, Potri.008G015400, Potri.008G017500, Potri.008G021300, Potri.008G038900, Potri.008G040400, Potri.008G045600, Potri.008G046300, Potri.008G057200, Potri.008G061000, Potri.008G062700, Potri.008G077500, Potri.008G082000, Potri.008G082500, Potri.008G101400, Potri.008G106400, Potri.008G110100, Potri.008G111000, Potri.008G116000, Potri.008G122600, Potri.008G135300, Potri.008G138000, Potri.008G141000,
Potri.008G142500, Potri.008G150200, Potri.008G152100, Potri.008G153700, Potri.008G154200, Potri.008G154300, Potri.008G161000, Potri.008G172000, Potri.008G172400, Potri.008G172500, Potri.008G175100, Potri.008G176100, Potri.008G186100, Potri.008G189100, Potri.008G189700, Potri.008G191600, Potri.008G199300, Potri.008G208000, Potri.008G210300, Potri.008G211300, Potri.008G215600, Potri.008G216600, Potri.008G217900, Potri.008G219300, Potri.008G222000,
Potri.008G223100, Potri.008G223900, Potri.008G224400, Potri.008G224500, Potri.008G224600, Potri.008G226100, Potri.009G005900, Potri.009G011800, Potri.009G019900, Potri.009G026100, Potri.009G039700, Potri.009G041200, Potri.009G044500, Potri.009G052400, Potri.009G053500, Potri.009G058200, Potri.009G061000, Potri.009G062100, Potri.009G062500, Potri.009G067200, Potri.009G069700, Potri.009G080200, Potri.009G093000, Potri.009G093900, Potri.009G095000,
Potri.009G096000, Potri.009G097200, Potri.009G106700, Potri.009G117300, Potri.009G130000, Potri.009G135100, Potri.009G146500, Potri.009G149300, Potri.009G149400, Potri.009G158300, Potri.009G161900, Potri.009G164400, Potri.009G169600, Potri.010G005700, Potri.010G006300, Potri.010G011800, Potri.010G019400, Potri.010G022400, Potri.010G025900, Potri.010G028000, Potri.010G029900, Potri.010G030000, Potri.010G039400, Potri.010G046300, Potri.010G057900,
Potri.010G062400, Potri.010G062500, Potri.010G065900, Potri.010G068100, Potri.010G074000, Potri.010G077900, Potri.010G079600, Potri.010G084000, Potri.010G086300, Potri.010G086900, Potri.010G088300, Potri.010G092000, Potri.010G111900, Potri.010G112700, Potri.010G117800, Potri.010G119700, Potri.010G123900, Potri.010G125000, Potri.010G129100, Potri.010G134900, Potri.010G144700, Potri.010G149900, Potri.010G158600, Potri.010G167000, Potri.010G169100,
Potri.010G171100, Potri.010G174700, Potri.010G177100, Potri.010G181400, Potri.010G184600, Potri.010G187100, Potri.010G189400, Potri.010G193100, Potri.010G194100, Potri.010G202500, Potri.010G203300, Potri.010G203800, Potri.010G211700, Potri.010G213600, Potri.010G214300, Potri.010G215800, Potri.010G217900, Potri.010G219000, Potri.010G219100, Potri.010G223300, Potri.010G226700, Potri.010G227300, Potri.010G228600, Potri.010G230700, Potri.010G232800,
Potri.010G241300, Potri.010G244700, Potri.010G246500, Potri.010G255600, Potri.011G011100, Potri.011G015600, Potri.011G046700, Potri.011G048800, Potri.011G052300, Potri.011G053900, Potri.011G054700, Potri.011G057800, Potri.011G060700, Potri.011G065400, Potri.011G066600, Potri.011G068400, Potri.011G069600, Potri.011G070100, Potri.011G074900, Potri.011G075000, Potri.011G086800, Potri.011G090700, Potri.011G094400, Potri.011G096500, Potri.011G097400,
Potri.011G105600, Potri.011G108200, Potri.011G108500, Potri.011G108600, Potri.011G115400, Potri.011G136100, Potri.011G153300, Potri.011G164800, Potri.011G167700, Potri.011G167800, Potri.011G169100, Potri.012G005300, Potri.012G007600, Potri.012G009000, Potri.012G010900, Potri.012G017500, Potri.012G020200, Potri.012G021000, Potri.012G021900, Potri.012G031600, Potri.012G041200, Potri.012G043700, Potri.012G047300, Potri.012G050600, Potri.012G055300,
Potri.012G057800, Potri.012G064900, Potri.012G067400, Potri.012G067700, Potri.012G072000, Potri.012G073800, Potri.012G081700, Potri.012G084400, Potri.012G085200, Potri.012G092400, Potri.012G092900, Potri.012G094200, Potri.012G104800, Potri.012G109100, Potri.012G115900, Potri.012G120600, Potri.012G125300, Potri.012G127200, Potri.012G128500, Potri.012G131000, Potri.012G132800, Potri.012G133300, Potri.012G134900, Potri.012G139100, Potri.012G140800,
Potri.013G001300, Potri.013G003300, Potri.013G023100, Potri.013G029800, Potri.013G035700, Potri.013G035900, Potri.013G036100, Potri.013G039400, Potri.013G042900, Potri.013G048500, Potri.013G051300, Potri.013G070200, Potri.013G083900, Potri.013G096800, Potri.013G100300, Potri.013G103600, Potri.013G104700, Potri.013G105600, Potri.013G107300, Potri.013G107400, Potri.013G108200, Potri.013G112600, Potri.013G115500, Potri.013G116700, Potri.013G118800,
Potri.013G124300, Potri.013G125500, Potri.013G131300, Potri.013G140000, Potri.013G152500, Potri.013G157900, Potri.013G161600, Potri.014G004700, Potri.014G006500, Potri.014G010000, Potri.014G018800, Potri.014G030000, Potri.014G034600, Potri.014G036400, Potri.014G045700, Potri.014G048000, Potri.014G049700, Potri.014G051500, Potri.014G053100, Potri.014G054700, Potri.014G057000, Potri.014G066200, Potri.014G066700, Potri.014G070300, Potri.014G072700,
Potri.014G088700, Potri.014G090700, Potri.014G090900, Potri.014G099700, Potri.014G105500, Potri.014G120600, Potri.014G121200, Potri.014G124000, Potri.014G124200, Potri.014G142300, Potri.014G145600, Potri.014G148100, Potri.014G148900, Potri.014G150300, Potri.014G167800, Potri.014G168300, Potri.014G178000, Potri.014G182200, Potri.014G182600, Potri.014G185400, Potri.014G185700, Potri.014G186600, Potri.014G189900, Potri.014G196800, Potri.015G008800,
Potri.015G014300, Potri.015G016400, Potri.015G018900, Potri.015G027100, Potri.015G048000, Potri.015G048100, Potri.015G059600, Potri.015G061900, Potri.015G064600, Potri.015G066200, Potri.015G071100, Potri.015G077100, Potri.015G077500, Potri.015G083300, Potri.015G089000, Potri.015G093400, Potri.015G094000, Potri.015G095600, Potri.015G099500, Potri.015G101300, Potri.015G104900, Potri.015G127000, Potri.015G133100, Potri.015G133400, Potri.015G134100,
Potri.015G139000, Potri.015G142100, Potri.016G009200, Potri.016G015000, Potri.016G025900, Potri.016G026000, Potri.016G029600, Potri.016G040800, Potri.016G043500, Potri.016G055900, Potri.016G058000, Potri.016G073400, Potri.016G088800, Potri.016G091500, Potri.016G093900, Potri.016G095100, Potri.016G096400, Potri.016G099000, Potri.016G100200, Potri.016G109800, Potri.016G111400, Potri.016G114900, Potri.016G117200, Potri.016G122300, Potri.016G128100,
Potri.016G136800, Potri.016G141000, Potri.017G014500, Potri.017G014600, Potri.017G022800, Potri.017G026900, Potri.017G030100, Potri.017G030300, Potri.017G031500, Potri.017G033200, Potri.017G036300, Potri.017G037000, Potri.017G037500, Potri.017G045200, Potri.017G045400, Potri.017G048800, Potri.017G059100, Potri.017G064600, Potri.017G066300, Potri.017G074200, Potri.017G076400, Potri.017G082600, Potri.017G083400, Potri.017G084800, Potri.017G087300,
Potri.017G095100, Potri.017G097700, Potri.017G099600, Potri.017G103500, Potri.017G117300, Potri.017G119900, Potri.017G125300, Potri.017G126100, Potri.017G131400, Potri.017G149000, Potri.017G150400, Potri.017G154100, Potri.018G005100, Potri.018G006700, Potri.018G008000, Potri.018G013500, Potri.018G020700, Potri.018G023900, Potri.018G027000, Potri.018G028700, Potri.018G029000, Potri.018G032300, Potri.018G033300, Potri.018G048700, Potri.018G051800,
Potri.018G051900, Potri.018G053200, Potri.018G057700, Potri.018G060800, Potri.018G061600, Potri.018G065400, Potri.018G067000, Potri.018G068400, Potri.018G070900, Potri.018G071300, Potri.018G071600, Potri.018G072500, Potri.018G073700, Potri.018G091600, Potri.018G094000, Potri.018G096100, Potri.018G101500, Potri.018G103500, Potri.018G104000, Potri.018G111400, Potri.018G116000, Potri.018G120100, Potri.018G129800, Potri.018G139300, Potri.018G139600,
Potri.018G146100, Potri.018G149000, Potri.018G149800, Potri.019G001800, Potri.019G003300, Potri.019G003600, Potri.019G006500, Potri.019G010100, Potri.019G019100, Potri.019G020800, Potri.019G024800, Potri.019G025700, Potri.019G025800, Potri.019G026000, Potri.019G026100, Potri.019G026500, Potri.019G026800, Potri.019G033300, Potri.019G033800, Potri.019G034300, Potri.019G039200, Potri.019G042300, Potri.019G051200, Potri.019G051900, Potri.019G052700,
Potri.019G052800, Potri.019G053900, Potri.019G058100, Potri.019G058400, Potri.019G058900, Potri.019G061500, Potri.019G062400, Potri.019G071600, Potri.019G086200, Potri.019G087300, Potri.019G091800, Potri.019G094900, Potri.019G095200, Potri.019G103700, Potri.019G111400, Potri.019G114200, Potri.019G132600, Potri.T003200, Potri.T006600, Potri.T006700, Potri.T007000, Potri.T014800, Potri.T030500, Potri.T032900, Potri.T043400,
Potri.T044400, Potri.T044900, Potri.T045800, Potri.T051300, Potri.T056300, Potri.T057200, Potri.T058200, Potri.T058300, Potri.T064700, Potri.T066800, Potri.T072500, Potri.T082600, Potri.T087200, Potri.T092300, Potri.T105900, Potri.T107800, Potri.T111300, Potri.T116000, Potri.T122400, Potri.T129200, Potri.T130100, Potri.T137300, Potri.T140800, Potri.T140900, Potri.T141000,
Potri.T141200, Potri.T146500, Potri.T146600, Potri.T151400, Potri.T159800, Potri.T161300, Potri.T161700, Potri.T163900, Potri.T165200, Potri.T168100, Potri.T175600

Regulon: Potri.018G028000 targets
